DUMP biosynthesis in Halorubrum coriense DSM 10284

Class: Pyrimidine metabolism. Proteins placed by automatic annotation (unreviewed entries).

Sub-pathway: dUMP from dCTP (dUTP route)
Step 1 of 2: dCTP deaminase (EC 3.5.4.13). Genes: dcd (C464_13620, M0EBM9)
  dCTP + H2O + H(+) = dUTP + NH4(+) [RHEA:22680]
